# Fructose and mannose metabolism - Rhizobium sullae
KEGG pathway rsul00051
Organism: Rhizobium sullae (Prokaryotes > Bacteria > Alphaproteobacteria > Rhizobium)
Projected from a reference pathway through KEGG orthologs, so not all of it need apply to this organism.
Class: Metabolism > Carbohydrate metabolism

GDP-Man biosynthesis, Fru-6P => GDP-Man (module M01000, complete in this genome)
1. D-Fructose 6-phosphate <=> D-Mannose 6-phosphate. D-Mannose 6-phosphate <=> D-Fructose 6-phosphate (R00772, EC 5.3.1.8). Catalysed by mannose-6-phosphate isomerase: N2599_29740.
2. D-Mannose 6-phosphate <=> D-Mannose 1-phosphate (R01818, EC 5.4.2.8). Catalysed by phosphomannomutase: N2599_13090, N2599_29750.
3. D-Mannose 1-phosphate => GDP-mannose. GTP + D-Mannose 1-phosphate <=> Diphosphate + GDP-mannose (R00885, EC 2.7.7.13). Catalysed by mannose-1-phosphate guanylyltransferase: N2599_13095.

GDP-L-Fuc biosynthesis, GDP-Man => GDP-L-Fuc (module M01016, complete in this genome)
1. GDP-mannose => GDP-4-dehydro-6-deoxy-D-mannose. GDP-mannose <=> GDP-4-dehydro-6-deoxy-D-mannose + H2O (R00888, EC 4.2.1.47). Catalysed by GDPmannose 4,6-dehydratase: gmd (N2599_09370).
2. GDP-4-dehydro-6-deoxy-D-mannose => GDP-L-fucose. GDP-L-fucose + NADP+ <=> GDP-4-dehydro-6-deoxy-D-mannose + NADPH + H+ (R05692, EC 1.1.1.271). Catalysed by GDP-L-fucose synthase: N2599_09375.

Further reactions
D-Fructose => D-Fructose 6-phosphate. ATP + D-Fructose <=> ADP + D-Fructose 6-phosphate (R00760, EC 2.7.1.4). Catalysed by fructokinase: N2599_00530.
D-Fructose 6-phosphate <=> D-Fructose 1,6-bisphosphate. Diphosphate + D-Fructose 6-phosphate <=> Orthophosphate + D-Fructose 1,6-bisphosphate (R00764, EC 2.7.1.90). Catalysed by diphosphate-dependent phosphofructokinase: N2599_05255.
D-Fructose 1,6-bisphosphate <=> D-Glyceraldehyde 3-phosphate. D-Fructose 1,6-bisphosphate <=> Glycerone phosphate + D-Glyceraldehyde 3-phosphate (R01068, EC 4.1.2.13). Catalysed by fructose-bisphosphate aldolase, class I: N2599_14485; fructose-bisphosphate aldolase, class II: fba (N2599_32100); fructose-bisphosphate aldolase, class I: N2599_31385.
D-Glyceraldehyde 3-phosphate <=> Glycerone phosphate (R01015, EC 5.3.1.1). Catalysed by triosephosphate isomerase (TIM): tpiA (N2599_08290), tpiA (N2599_31830).
D-Fructose 1-phosphate <=> Glycerone phosphate + D-Glyceraldehyde (R02568, EC 4.1.2.13). Catalysed by fructose-bisphosphate aldolase, class I: N2599_14485; fructose-bisphosphate aldolase, class II: fba; fructose-bisphosphate aldolase, class I: N2599_31385.
D-Mannose => D-Mannose 6-phosphate. Protein N(pi)-phospho-L-histidine + D-Mannose <=> Protein histidine + D-Mannose 6-phosphate (R02630, EC 2.7.1.191). Catalysed by mannose PTS system EIIA component: N2599_18215.
GDP-mannose => GDP-D-mannuronate. GDP-mannose + H2O + 2 NAD+ <=> GDP-D-mannuronate + 2 NADH + 2 H+ (R00880, EC 1.1.1.132). Catalysed by GDP-mannose 6-dehydrogenase: N2599_29805.
GDP-D-mannuronate => (beta-D-Mannuronate)n. GDP-D-mannuronate + (beta-D-Mannuronate)n <=> (beta-D-Mannuronate)n + GDP (R08692, EC 2.4.1.33). Catalysed by mannuronan synthase: N2599_29800.
L-Rhamnose <=> L-Rhamnulose (R02437, EC 5.3.1.14). Catalysed by L-rhamnose isomerase / sugar isomerase: rhaI (N2599_24620).
2-Dehydro-3-deoxy-L-rhamnonate => 2,4-Diketo-3-deoxy-L-fuconate. 2-Dehydro-3-deoxy-L-rhamnonate + NAD+ <=> 2,4-Diketo-3-deoxy-L-fuconate + NADH + H+ (R11339, EC 1.1.1.401). Catalysed by 2-dehydro-3-deoxy-L-rhamnonate dehydrogenase (NAD+): N2599_28435.
2,4-Diketo-3-deoxy-L-fuconate => (S)-Lactate. 2,4-Diketo-3-deoxy-L-fuconate + H2O <=> (S)-Lactate + Pyruvate (R10691, EC 3.7.1.26). Catalysed by 2,4-didehydro-3-deoxy-L-rhamnonate hydrolase: N2599_18130.
D-Sorbitol <=> D-Fructose. D-Sorbitol + NAD+ <=> D-Fructose + NADH + H+ (R00875, EC 1.1.1.-). Catalysed by galactitol 2-dehydrogenase / sorbitol dehydrogenase: N2599_27685.
alpha-D-Glucose <=> D-Fructose (R00878, EC 5.3.1.5). Catalysed by xylose isomerase: xylA (N2599_15300).
L-Fucose => L-Fucono-1,5-lactone. L-Fucose + NAD+ <=> L-Fucono-1,5-lactone + NADH + H+ (R08926, EC 1.1.1.122). Catalysed by D-threo-aldose 1-dehydrogenase: N2599_00630.
L-Fucono-1,5-lactone => L-Fuconate. L-Fucono-1,5-lactone + H2O <=> L-Fuconate (R10689, EC 3.1.1.120). Catalysed by L-fucono-1,5-lactonase: N2599_27060.
L-Fuconate => 2-Dehydro-3-deoxy-L-fuconate. L-Fuconate <=> 2-Dehydro-3-deoxy-L-fuconate + H2O (R03688, EC 4.2.1.68). Catalysed by L-fuconate dehydratase: N2599_27075.
2-Dehydro-3-deoxy-L-fuconate => 2,4-Diketo-3-deoxy-L-fuconate. 2-Dehydro-3-deoxy-L-fuconate + NAD+ <=> 2,4-Diketo-3-deoxy-L-fuconate + NADH + H+ (R10690, EC 1.1.1.434). Catalysed by 2-dehydro-3-deoxy-L-fuconate 4-dehydrogenase: N2599_27080.
alpha-L-Fucopyranose <=> beta-L-Fucopyranose (R10764, EC 5.1.3.29). Catalysed by L-fucose mutarotase: N2599_00470, N2599_00625.
Mannitol <=> D-Fructose. Mannitol + NAD+ <=> D-Fructose + NADH + H+ (R00868, EC 1.1.1.67). Catalysed by mannitol 2-dehydrogenase: N2599_15455.
D-Mannitol 1-phosphate <=> Mannitol. D-Mannitol 1-phosphate + H2O <=> Mannitol + Orthophosphate (R02167, EC 3.1.3.22). Catalysed by mannitol-1-/sugar-/sorbitol-6-phosphatase: N2599_10860.

Modules complete in this genome
GDP-L-Fuc biosynthesis, GDP-Man => GDP-L-Fuc (M01016)
GDP-Man biosynthesis, Fru-6P => GDP-Man (M01000)
